GMP biosynthesis in Arenibacter aquaticus

Class: Purine metabolism. Proteins placed by automatic annotation (unreviewed entries).

Sub-pathway: GMP from XMP (L-Gln route)
Step 1 of 1: GMP synthase (glutamine-hydrolyzing) (EC 6.3.5.2). Genes: guaA (EHW67_10525, A0A3S0D5F9)
  XMP + L-glutamine + ATP + H2O = GMP + L-glutamate + AMP + diphosphate + 2 H(+) [RHEA:11680]
